A KEGG organism pathway
Organism: Eremothecium gossypii (Eukaryotes > Fungi > Ascomycetes > Saccharomycetes)
The steps and any description are KEGG's general ones. This genome's genes are matched to them by orthology.

## Reaction sequence 1
(1) Phosphoenolpyruvate + D-Erythrose 4-phosphate => 2-Dehydro-3-deoxy-D-arabino-heptonate 7-phosphate. Phosphoenolpyruvate + D-Erythrose 4-phosphate + H2O <=> 2-Dehydro-3-deoxy-D-arabino-heptonate 7-phosphate + Orthophosphate (R01826, EC 2.5.1.54). Catalysed by 3-deoxy-7-phosphoheptulonate synthase: AGOS_AFL047W, AGOS_ABL102C.
(2) 2-Dehydro-3-deoxy-D-arabino-heptonate 7-phosphate => 3-Dehydroquinate. 2-Dehydro-3-deoxy-D-arabino-heptonate 7-phosphate <=> 3-Dehydroquinate + Orthophosphate (R03083, EC 4.2.3.4). Catalysed by pentafunctional AROM polypeptide: AGOS_AGR066W.
(3) 3-Dehydroquinate <=> 3-Dehydroshikimate. 3-Dehydroquinate <=> 3-Dehydroshikimate + H2O (R03084, EC 4.2.1.10). Catalysed by pentafunctional AROM polypeptide: AGOS_AGR066W.
(4) 3-Dehydroshikimate <=> Shikimate. Shikimate + NADP+ <=> 3-Dehydroshikimate + NADPH + H+ (R02413, EC 1.1.1.25). Catalysed by pentafunctional AROM polypeptide: AGOS_AGR066W.
(5) Shikimate => Shikimate 3-phosphate. ATP + Shikimate <=> ADP + Shikimate 3-phosphate (R02412, EC 2.7.1.71). Catalysed by pentafunctional AROM polypeptide: AGOS_AGR066W.
(6) Shikimate 3-phosphate <=> 5-O-(1-Carboxyvinyl)-3-phosphoshikimate. Phosphoenolpyruvate + Shikimate 3-phosphate <=> Orthophosphate + 5-O-(1-Carboxyvinyl)-3-phosphoshikimate (R03460, EC 2.5.1.19). Catalysed by pentafunctional AROM polypeptide: AGOS_AGR066W.
(7) 5-O-(1-Carboxyvinyl)-3-phosphoshikimate => Chorismate. 5-O-(1-Carboxyvinyl)-3-phosphoshikimate <=> Chorismate + Orthophosphate (R01714, EC 4.2.3.5). Catalysed by chorismate synthase: AGOS_ADL287C.

## Reaction sequence 2
(1) Chorismate => Anthranilate. Chorismate + Ammonia <=> Anthranilate + Pyruvate + H2O (R00985, EC 4.1.3.27). Catalysed by anthranilate synthase / indole-3-glycerol phosphate synthase: AGOS_AER446W; anthranilate synthase component I: AGOS_ABR209W. Alternatively: Chorismate + L-Glutamine <=> Anthranilate + Pyruvate + L-Glutamate (R00986, EC 4.1.3.27). Catalysed by anthranilate synthase / indole-3-glycerol phosphate synthase: AGOS_AER446W; anthranilate synthase component I: AGOS_ABR209W.
(2) Anthranilate <=> N-(5-Phospho-D-ribosyl)anthranilate. N-(5-Phospho-D-ribosyl)anthranilate + Diphosphate <=> Anthranilate + 5-Phospho-alpha-D-ribose 1-diphosphate (R01073, EC 2.4.2.18). Catalysed by anthranilate phosphoribosyltransferase: AGOS_AER239W.
(3) N-(5-Phospho-D-ribosyl)anthranilate <=> 1-(2-Carboxyphenylamino)-1-deoxy-D-ribulose 5-phosphate (R03509, EC 5.3.1.24). Catalysed by phosphoribosylanthranilate isomerase: AGOS_AER014W.
(4) 1-(2-Carboxyphenylamino)-1-deoxy-D-ribulose 5-phosphate <=> Indoleglycerol phosphate. 1-(2-Carboxyphenylamino)-1-deoxy-D-ribulose 5-phosphate <=> Indoleglycerol phosphate + CO2 + H2O (R03508, EC 4.1.1.48). Catalysed by anthranilate synthase / indole-3-glycerol phosphate synthase: AGOS_AER446W.
(5) Indoleglycerol phosphate <=> L-Tryptophan. L-Serine + Indoleglycerol phosphate <=> L-Tryptophan + D-Glyceraldehyde 3-phosphate + H2O (R02722, EC 4.2.1.20). Catalysed by tryptophan synthase: AGOS_AFR485C.

## Reaction sequence 3
(1) Chorismate <=> Prephenate (R01715, EC 5.4.99.5). Catalysed by chorismate mutase: AGOS_ADL326W.
(2) Prephenate => Phenylpyruvate. Prephenate <=> Phenylpyruvate + H2O + CO2 (R01373, EC 4.2.1.51). Catalysed by prephenate dehydratase: AGOS_ADL180C.
(3) Phenylpyruvate <=> L-Phenylalanine. L-Phenylalanine + 2-Oxoglutarate <=> Phenylpyruvate + L-Glutamate (R00694, EC 2.6.1.1, 2.6.1.5, 2.6.1.57, 2.6.1.9). Catalysed by histidinol-phosphate aminotransferase: AGOS_ADL249W; aromatic amino acid aminotransferase I / 2-aminoadipate transaminase: AGOS_AFR548C, AGOS_AGR167W; aspartate aminotransferase, cytoplasmic: AGOS_AFR211C; aspartate aminotransferase, mitochondrial: AGOS_ABL038W.

## Reaction sequence 4
(1) Chorismate <=> Prephenate. Reaction R01715 (AGOS_ADL326W), as in step 1 of reaction sequence 3.
(2) Prephenate <=> 3-(4-Hydroxyphenyl)pyruvate. Prephenate + NADP+ <=> 3-(4-Hydroxyphenyl)pyruvate + CO2 + NADPH + H+ (R01730, EC 1.3.1.13). Catalysed by prephenate dehydrogenase (NADP+): AGOS_AGR219W.
(3) 3-(4-Hydroxyphenyl)pyruvate <=> L-Tyrosine. L-Tyrosine + 2-Oxoglutarate <=> 3-(4-Hydroxyphenyl)pyruvate + L-Glutamate (R00734, EC 2.6.1.1, 2.6.1.5, 2.6.1.57, 2.6.1.9). Catalysed by histidinol-phosphate aminotransferase: AGOS_ADL249W; aromatic amino acid aminotransferase I / 2-aminoadipate transaminase: AGOS_AFR548C, AGOS_AGR167W; aspartate aminotransferase, cytoplasmic: AGOS_AFR211C; aspartate aminotransferase, mitochondrial: AGOS_ABL038W.

## Further reactions
- L-Arogenate => L-Phenylalanine. L-Arogenate <=> L-Phenylalanine + H2O + CO2 (R00691, EC 4.2.1.51). Catalysed by prephenate dehydratase: AGOS_ADL180C.

Name of this pathway: Phenylalanine, tyrosine and tryptophan biosynthesis - Eremothecium gossypii
KEGG pathway ago00400
Class: Metabolism > Amino acid metabolism

## Modules complete in this genome
- Shikimate pathway, phosphoenolpyruvate + erythrose-4P => chorismate (M00022)
- Tryptophan biosynthesis, chorismate => tryptophan (M00023)
- Phenylalanine biosynthesis, chorismate => phenylpyruvate => phenylalanine (M00024)
- Tyrosine biosynthesis, chorismate => HPP => tyrosine (M00025)
